Organism: Arabidopsis thaliana
Source: MapMan bin assignment (MapMan store resource 532)

Genes assigned to this bin (2):
- GTG1 (GPCR-type G protein 1)
- GTG2 (GPCR-type G protein 2)

MapMan bin: External stimuli response > temperature > cold response > cold sensor (COLD1)
Identifier: 26.4.3.1
Parent bin: External stimuli response > temperature > cold response
